One subsystem of Gut microbiome atlas model msp_0693, a genome-scale metabolic model of unclassified Lachnoclostridium (metagenomic species pangenome msp_0693): 20 reactions.
The model file names no subsystems; reactions are grouped by the subsystem or pathway that their identifiers have in BiGG, VMH, KEGG or MetaCyc, so a group may be only a fragment of its pathway.

reaction | equation | compartment | EC | gene rule | PMID
L-Arginine carboxy-lyase | L-Arginine + H+ → CO2 + Agmatine | cytosol | 4.1.1.19 | - | -
Agmatine amidinohydrolase | H2O + Agmatine → Urea + Putrescine | cytosol | 3.5.3.11 | - | -
putrescine:2-oxoglutarate aminotransferase | 2-Oxoglutarate + Putrescine ⇌ L-Glutamate + 4-Aminobutanal | cytosol | 2.6.1.29, 2.6.1.82 | - | -
ATP:L-glutamate 5-phosphotransferase | ATP + L-Glutamate + H+ ⇌ ADP + L-Glutamyl 5-phosphate | cytosol | 2.7.2.11 | - | -
L-Glutamate-5-semialdehyde:NADP+ 5-oxidoreductase (phosphorylationg) | NADP + Phosphate + L-Glutamate5-semialdehyde ⇌ NADPH + L-Glutamyl 5-phosphate | cytosol | 1.2.1.41 | - | -
Acetyl-CoA:L-glutamate N-acetyltransferase | Acetyl-CoA + L-Glutamate → CoA + H+ + N-Acetyl-L-glutamate | cytosol | 2.3.1.1 | - | -
N2-Acetyl-L-ornithine:L-glutamate N-acetyltransferase | L-Glutamate + N-Acetylornithine ⇌ Ornithine + N-Acetyl-L-glutamate | cytosol | 2.3.1.35 | - | -
L-Ornithine carboxy-lyase | Ornithine + H+ → CO2 + Putrescine | cytosol | 4.1.1.17 | - | -
Carbamoyl-phosphate:L-ornithine carbamoyltransferase | Ornithine + Carbamoylphosphate → Phosphate + 2 H+ + Citrulline | cytosol | 2.1.3.3 | - | -
ATP:N-acetyl-L-glutamate 5-phosphotransferase | ATP + H+ + N-Acetyl-L-glutamate ⇌ ADP + n-acetylglutamyl-phosphate | cytosol | 2.7.2.8 | - | -
N-Acetyl-L-glutamate-5-semialdehyde:NADP+ 5-oxidoreductase | NADP + Phosphate + 2-Acetamido-5-oxopentanoate ⇌ NADPH + n-acetylglutamyl-phosphate | cytosol | 1.2.1.38 | - | -
N2-Acetyl-L-ornithine:2-oxoglutarate aminotransferase | 2-Oxoglutarate + N-Acetylornithine ⇌ L-Glutamate + 2-Acetamido-5-oxopentanoate | cytosol | 2.6.1.11 | - | -
4-aminobutanal:NAD+ 1-oxidoreductase | H2O + NAD + 4-Aminobutanal → NADH + 2 H+ + GABA | cytosol | 1.2.1.19, 1.2.1.3 | - | -
N2-Acetyl-L-ornithine amidohydrolase | H2O + N-Acetylornithine → Acetate + Ornithine | cytosol | 3.5.1.14, 3.5.1.16 | - | -
N-Carbamoylputrescine amidohydrolase | H2O + 2 H+ + N-Carbamoylputrescine → CO2 + NH3 + Putrescine | cytosol | 3.5.1.53 | - | -
L-Proline:NAD+ 5-oxidoreductase | NAD + L-Proline ⇌ NADH + H+ + 1-Pyrroline-5-carboxylate | cytosol | 1.5.1.2 | - | -
L-Proline:NADP+ 5-oxidoreductase | NADP + L-Proline ⇌ NADPH + H+ + 1-Pyrroline-5-carboxylate | cytosol | 1.5.1.2 | - | -
N-Methylimidazolidine-2,4-dione amidohydrolase (ATP-hydrolysing) | 2 H2O + ATP + N-Methylhydantoin → ADP + Phosphate + 2 H+ + N-Carbamoylsarcosine | cytosol | 3.5.2.14 | - | -
trans-4-Hydroxy-L-proline:NAD+ 5-oxidoreductase | NAD + trans-4-Hydroxy-L-proline ⇌ NADH + H+ + 3-Hydroxy-L-1-pyrroline-5-carboxylate | cytosol | 1.5.1.2, 1.5.1.12 | - | -
trans-4-Hydroxy-L-proline:NADP+ 5-oxidoreductase | NADP + trans-4-Hydroxy-L-proline ⇌ NADPH + H+ + 3-Hydroxy-L-1-pyrroline-5-carboxylate | cytosol | 1.5.1.2, 1.5.1.12 | - | -

Subsystem: Arginine and proline metabolism